One subsystem of Gut microbiome atlas model msp_0684, a genome-scale metabolic model of unclassified Muribaculaceae (metagenomic species pangenome msp_0684): 20 reactions.
The model file names no subsystems; reactions are grouped by the subsystem or pathway that their identifiers have in BiGG, VMH, KEGG or MetaCyc, so a group may be only a fragment of its pathway.

1. UDPglucose 4-epimerase, EC 5.1.3.2
   UDP-glucose <=> UDP-galactose  (cytosol)

2. UDP-D-galactopyranose furanomutase, EC 5.4.99.9
   UDP-galactose <=> UDP-D-galacto-1,4-furanose  (cytosol)

3. Galactosylglycerol galactohydrolase, EC 3.2.1.22
   H2O + Galactosylglycerol => Glycerol + Galactose  (cytosol)

4. ATP:D-galactose 1-phosphotransferase, EC 2.7.1.6
   ATP + Galactose => ADP + D-Galactose 1-phosphate  (cytosol)

5. 1-alpha-D-Galactosyl-myo-inositol galactohydrolase, EC 3.2.1.22
   H2O + Galactinol => Galactose + L-Inositol  (cytosol)

6. Epimelibiose galactohydrolase, EC 3.2.1.22
   H2O + Epimelibiose => Galactose + D-Mannose  (cytosol)

7. Melibiitol galactohydrolase, EC 3.2.1.22
   H2O + Melibiitol => Galactose + Sorbitol  (cytosol)

8. ATP:D-tagatose-6-phosphate 1-phosphotransferase, EC 2.7.1.11, 2.7.1.144, 2.7.1.145, 2.7.1.56
   ATP + D-Tagatose 6-phosphate => ADP + D-Tagatose 1,6-biphosphate  (cytosol)

9. D-Tagatose 1,6-bisphosphate triosephosphate lyase, EC 4.1.2.40
   D-Tagatose 1,6-biphosphate <=> Glycerone-phosphate + Glyceraldehyde3-phosphate  (cytosol)

10. ITP:D-Tagatose 6-phosphate 1-phosphotransferase, EC 2.7.1.11
   ITP + D-Tagatose 6-phosphate <=> IDP + D-Tagatose 1,6-biphosphate  (cytosol)

11. CTP:D-Tagatose 6-phosphate 1-phosphotransferase, EC 2.7.1.11
   CTP + D-Tagatose 6-phosphate => CDP + D-Tagatose 1,6-biphosphate  (cytosol)

12. UTP:D-Tagatose 6-phosphate 1-phosphotransferase, EC 2.7.1.11
   UTP + D-Tagatose 6-phosphate => UDP + D-Tagatose 1,6-biphosphate  (cytosol)

13. a-galactosidase (stachyose), EC 3.2.1.22
   H2O + Stachyose => Galactose + Melitose  (cytosol)

14. Raffinose galactohydrolase, EC 3.2.1.22
   H2O + Melitose => Sucrose + Galactose  (cytosol)

15. alpha-D-Glucoside glucohydrolase, EC 3.2.1.20, 3.2.1.26, 3.2.1.48
   H2O + Sucrose => D-Glucose + D-Fructose  (cytosol)

16. Raffinose fructohydrolase, EC 3.2.1.26
   H2O + Melitose => D-Fructose + Melibiose  (cytosol)

17. alpha-D-Glucoside glucohydrolase, EC 3.2.1.20, 3.2.1.22
   H2O + Melibiose => D-Glucose + Galactose  (cytosol)

18. Stachyose fructohydrolase, EC 3.2.1.26
   H2O + Stachyose => D-Fructose + Manninotriose  (cytosol)

19. rxn03838, EC 3.2.1.22
   H2O + Manninotriose => Galactose + Melibiose  (cytosol)

20. Protein-N(pai)-phosphohistidine:sugar N(pai)-phosphotransferase, EC 2.7.1.69
   H+ + Dulcose + Protein N-pros-phosphohistidine => Galactitol 1-phosphate + Protein histidine  (cytosol)

Subsystem: Galactose metabolism